One subsystem of Corynebacterium-Pseudopelargi (paromita98/RECONSTRUCTION-OF-GENOME-SCALE-METABOLIC-MODEL), a genome-scale metabolic model of Corynebacterium pseudopelargi: 4 reactions and 4 genes.

- H2O + ATP => Phosphate + H+ + ADP in the cytosol. ATP phosphohydrolase (protein-secreting) (EC 7.1.2.2, 3.6.3.14), encoded by (NZ_CP033898_1_1429421_1428003 and NZ_CP033898_1_1432111_1430486) or NZ_CP033898_1_1505048_1508482 or NZ_CP033898_1_430464_431228.
- H2O + UDP-N-acetylglucosamine => UDP + N-Acetyl-D-mannosamine in the cytosol. UDP-N-acetyl-D-glucosamine 2-epimerase (EC 5.1.3.14), no gene assigned.
- UDP-N-acetylglucosamine <=> UDP-N-acetyl-D-mannosamine in the cytosol. UDP-N-acetyl-D-glucosamine 2-epimerase (EC 5.1.3.14), no gene assigned.
- H2O + UDP-N-acetyl-D-mannosamine => UDP + N-Acetyl-D-mannosamine in the cytosol. N-acetyl-D-mannosamine N-acetylmannosaminohydrolase (EC 5.1.3.14), no gene assigned.

Subsystem: poly(ribitol phosphate) wall teichoic acid biosynthesis II (S. aureus)